Respiration in Paeniclostridium sordellii SSCC37615
Subsystem of AGORA2 Paeniclostridium sordellii SSCC37615, a genome-scale metabolic model of Paeniclostridium sordellii SSCC37615, version 2.01. It holds 6 reactions and 9 genes.
Reactions are grouped by the subsystem they have in other AGORA2 strains.

reaction | equation | compartment | EC | gene rule | PMID
ATP synthase (four protons for one ATP) | ADP [cytoplasm] + 4 H+ [extracellular] + phosphate [cytoplasm] -> ATP [cytoplasm] + H2O [cytoplasm] + 3 H+ [cytoplasm] | several | 3.6.3.14 | Paeniclostridium_sordellii_SSCC37615__.RAST.CDS.3290 and unknown gene and Paeniclostridium_sordellii_SSCC37615__.RAST.CDS.3298 and unknown gene and Paeniclostridium_sordellii_SSCC37615__.RAST.CDS.3296 and unknown gene and Paeniclostridium_sordellii_SSCC37615__.RAST.CDS.3294 and Paeniclostridium_sordellii_SSCC37615__.RAST.CDS.3297 and Paeniclostridium_sordellii_SSCC37615__.RAST.CDS.3295 | -
cytochrome oxidase bd (ubiquinol-8: 2 protons) | 2 H+ [cytoplasm] + 0.5 O2 [cytoplasm] + Ubiquinol-8 [cytoplasm] -> H2O [cytoplasm] + 2 H+ [extracellular] + Ubiquinone-8 [cytoplasm] | several | 1.10.3.14 | unknown genes and Paeniclostridium_sordellii_SSCC37615__.RAST.CDS.1437 and unknown genes | -
hydrogen:ferredoxin oxidoreductase | Reduced ferredoxin -> Oxidized ferredoxin + Hydrogen | cytoplasm | 1.12.7.2 | - | -
NADH dehydrogenase (menaquinone-8 & 0 protons) | H+ + Menaquinone 8 + NADH -> Menaquinol 8 + NAD+ | cytoplasm | 1.6.5.3 | Paeniclostridium_sordellii_SSCC37615__.RAST.CDS.1776 or Paeniclostridium_sordellii_SSCC37615__.RAST.CDS.141 | -
NADH dehydrogenase (ubiquinone-8 ) | H+ + NADH + Ubiquinone-8 -> NAD+ + Ubiquinol-8 | cytoplasm | 1.6.5.3 | Paeniclostridium_sordellii_SSCC37615__.RAST.CDS.141 or Paeniclostridium_sordellii_SSCC37615__.RAST.CDS.1776 | -
NADH dehydrogenase (demethylmenaquinone-8 & 0 protons) | 2-Demethylmenaquinone 8 + H+ + NADH -> 2-Demethylmenaquinol 8 + NAD+ | cytoplasm | 1.6.5.3 | Paeniclostridium_sordellii_SSCC37615__.RAST.CDS.1776 or Paeniclostridium_sordellii_SSCC37615__.RAST.CDS.141 | -

Genes: Paeniclostridium_sordellii_SSCC37615__.RAST.CDS.3290, Paeniclostridium_sordellii_SSCC37615__.RAST.CDS.3298, Paeniclostridium_sordellii_SSCC37615__.RAST.CDS.3296, Paeniclostridium_sordellii_SSCC37615__.RAST.CDS.3294, Paeniclostridium_sordellii_SSCC37615__.RAST.CDS.3297, Paeniclostridium_sordellii_SSCC37615__.RAST.CDS.3295, Paeniclostridium_sordellii_SSCC37615__.RAST.CDS.1437, Paeniclostridium_sordellii_SSCC37615__.RAST.CDS.1776, Paeniclostridium_sordellii_SSCC37615__.RAST.CDS.141